Sulfoquinovose metabolism - Desulfonema magnum
KEGG pathway dmm00566
Organism: Desulfonema magnum (Prokaryotes > Bacteria > Thermodesulfobacteriota > Desulfonema)
Derived from the reference map by orthology, which does not show that the pathway is active here.

[Reactions]
UDP-glucose => UDP-6-sulfoquinovose. UDP-glucose + Sulfite <=> UDP-6-sulfoquinovose + H2O (R05775, EC 3.13.1.1). Catalysed by UDP-sulfoquinovose synthase: dnm_097180.
(2R)-3-Sulfolactate <=> 3-Sulfopyruvate. (2R)-3-Sulfolactate + NAD+ <=> 3-Sulfopyruvate + NADH + H+ (R07136, EC 1.1.1.37). Catalysed by malate dehydrogenase: mdh1 (dnm_042790), mdh2 (dnm_059240).
